7,8-dihydroneopterin triphosphate biosynthesis in Collinsella stercoris DSM 13279

Class: Cofactor biosynthesis. Proteins placed by automatic annotation (unreviewed entries).

Sub-pathway: 7,8-dihydroneopterin triphosphate from GTP
Step 1 of 1: GTP cyclohydrolase I (EC 3.5.4.16). Genes: folE (COLSTE_02466, B6GEC9)
  GTP + H2O = 7,8-dihydroneopterin 3'-triphosphate + formate + H(+) [RHEA:17473]
